Pathway: Aminoacyl-tRNA biosynthesis - Burkholderiales bacterium YL45
KEGG pathway bbay00970
Organism: Burkholderiales bacterium YL45 (Prokaryotes > Bacteria > Betaproteobacteria > unclassified Burkholderiales)
Derived from the reference map by orthology, which does not show that the pathway is active here.
Class: Genetic Information Processing > Translation

## Reactions
* L-Tyrosine => L-Tyrosyl-tRNA(Tyr). ATP + L-Tyrosine + tRNA(Tyr) <=> AMP + Diphosphate + L-Tyrosyl-tRNA(Tyr) (R02918, EC 6.1.1.1). Catalysed by tyrosyl-tRNA synthetase: A4V04_12245.
* L-Alanine => L-Alanyl-tRNA. ATP + L-Alanine + tRNA(Ala) <=> AMP + Diphosphate + L-Alanyl-tRNA (R03038, EC 6.1.1.7). Catalysed by alanyl-tRNA synthetase: A4V04_00740, A4V04_04510.
* L-Arginine => L-Arginyl-tRNA(Arg). ATP + L-Arginine + tRNA(Arg) <=> AMP + Diphosphate + L-Arginyl-tRNA(Arg) (R03646, EC 6.1.1.19). Catalysed by arginyl-tRNA synthetase: A4V04_11005.
* L-Asparaginyl-tRNA(Asn) => L-Aspartyl-tRNA(Asn). L-Asparaginyl-tRNA(Asn) + L-Glutamate + Orthophosphate + ADP <=> L-Aspartyl-tRNA(Asn) + L-Glutamine + ATP + H2O (R04212, EC 6.3.5.6). Catalysed by aspartyl-tRNA(Asn)/glutamyl-tRNA(Gln) amidotransferase subunit A: A4V04_09775; aspartyl-tRNA(Asn)/glutamyl-tRNA(Gln) amidotransferase subunit B: A4V04_09780; aspartyl-tRNA(Asn)/glutamyl-tRNA(Gln) amidotransferase subunit C: A4V04_09770.
* L-Cysteine => L-Cysteinyl-tRNA(Cys). ATP + L-Cysteine + tRNA(Cys) <=> AMP + Diphosphate + L-Cysteinyl-tRNA(Cys) (R03650, EC 6.1.1.16). Catalysed by cysteinyl-tRNA synthetase: A4V04_06660.
* L-Glutamine => Glutaminyl-tRNA. ATP + L-Glutamine + tRNA(Gln) <=> AMP + Diphosphate + Glutaminyl-tRNA (R03652, EC 6.1.1.18). Catalysed by glutaminyl-tRNA synthetase: A4V04_00710.
* Glutaminyl-tRNA => L-Glutamyl-tRNA(Gln). Glutaminyl-tRNA + L-Glutamate + Orthophosphate + ADP <=> L-Glutamyl-tRNA(Gln) + L-Glutamine + ATP + H2O (R03905, EC 6.3.5.7). Catalysed by aspartyl-tRNA(Asn)/glutamyl-tRNA(Gln) amidotransferase subunit A: A4V04_09775; aspartyl-tRNA(Asn)/glutamyl-tRNA(Gln) amidotransferase subunit B: A4V04_09780; aspartyl-tRNA(Asn)/glutamyl-tRNA(Gln) amidotransferase subunit C: A4V04_09770.
* Glycine => Glycyl-tRNA(Gly). ATP + Glycine + tRNA(Gly) <=> AMP + Diphosphate + Glycyl-tRNA(Gly) (R03654, EC 6.1.1.14). Catalysed by glycyl-tRNA synthetase alpha chain: A4V04_08630; glycyl-tRNA synthetase beta chain: A4V04_08625.
* L-Histidine => L-Histidyl-tRNA(His). ATP + L-Histidine + tRNA(His) <=> AMP + Diphosphate + L-Histidyl-tRNA(His) (R03655, EC 6.1.1.21). Catalysed by histidyl-tRNA synthetase: A4V04_00265.
* L-Isoleucine => L-Isoleucyl-tRNA(Ile). ATP + L-Isoleucine + tRNA(Ile) <=> AMP + Diphosphate + L-Isoleucyl-tRNA(Ile) (R03656, EC 6.1.1.5). Catalysed by isoleucyl-tRNA synthetase: A4V04_00820.
* L-Leucine => L-Leucyl-tRNA. ATP + L-Leucine + tRNA(Leu) <=> AMP + Diphosphate + L-Leucyl-tRNA (R03657, EC 6.1.1.4). Catalysed by leucyl-tRNA synthetase: A4V04_04910.
* L-Lysine => L-Lysyl-tRNA. ATP + L-Lysine + tRNA(Lys) <=> AMP + Diphosphate + L-Lysyl-tRNA (R03658, EC 6.1.1.6). Catalysed by lysyl-tRNA synthetase, class II: A4V04_00035.
* L-Methionine => L-Methionyl-tRNA. ATP + L-Methionine + tRNA(Met) <=> AMP + Diphosphate + L-Methionyl-tRNA (R03659, EC 6.1.1.10). Catalysed by methionyl-tRNA synthetase: A4V04_08545.
* L-Methionyl-tRNA + 10-Formyltetrahydrofolate <=> Tetrahydrofolate + N-Formylmethionyl-tRNA (R03940, EC 2.1.2.9). Catalysed by methionyl-tRNA formyltransferase: A4V04_09935.
* L-Phenylalanine => L-Phenylalanyl-tRNA(Phe). ATP + L-Phenylalanine + tRNA(Phe) <=> AMP + Diphosphate + L-Phenylalanyl-tRNA(Phe) (R03660, EC 6.1.1.20). Catalysed by phenylalanyl-tRNA synthetase alpha chain: A4V04_00170; phenylalanyl-tRNA synthetase beta chain: A4V04_00165.
* L-Proline => L-Prolyl-tRNA(Pro). ATP + L-Proline + tRNA(Pro) <=> AMP + Diphosphate + L-Prolyl-tRNA(Pro) (R03661, EC 6.1.1.15). Catalysed by prolyl-tRNA synthetase: A4V04_11575.
* L-Serine => L-Seryl-tRNA(Ser). ATP + L-Serine + tRNA(Ser) <=> AMP + Diphosphate + L-Seryl-tRNA(Ser) (R03662, EC 6.1.1.11). Catalysed by seryl-tRNA synthetase: A4V04_04325.
* L-Threonine => L-Threonyl-tRNA(Thr). ATP + L-Threonine + tRNA(Thr) <=> AMP + Diphosphate + L-Threonyl-tRNA(Thr) (R03663, EC 6.1.1.3). Catalysed by threonyl-tRNA synthetase: A4V04_00190.
* L-Tryptophan => L-Tryptophanyl-tRNA(Trp). ATP + L-Tryptophan + tRNA(Trp) <=> AMP + Diphosphate + L-Tryptophanyl-tRNA(Trp) (R03664, EC 6.1.1.2). Catalysed by tryptophanyl-tRNA synthetase: A4V04_09255.
* L-Valine => L-Valyl-tRNA(Val). ATP + L-Valine + tRNA(Val) <=> AMP + Diphosphate + L-Valyl-tRNA(Val) (R03665, EC 6.1.1.9). Catalysed by valyl-tRNA synthetase: A4V04_04730.
* L-Aspartate => L-Aspartyl-tRNA(Asp). tRNA(Asp) + L-Aspartate + ATP <=> L-Aspartyl-tRNA(Asp) + Diphosphate + AMP (R05577, EC 6.1.1.12). Catalysed by aspartyl-tRNA synthetase: A4V04_08900.
* L-Glutamate => L-Glutamyl-tRNA(Glu). tRNA(Glu) + L-Glutamate + ATP <=> L-Glutamyl-tRNA(Glu) + Diphosphate + AMP (R05578, EC 6.1.1.17). Catalysed by glutamyl-tRNA synthetase: A4V04_01230.
* L-Serine => L-Seryl-tRNA(Sec). ATP + L-Serine + tRNA(Sec) <=> AMP + Diphosphate + L-Seryl-tRNA(Sec) (R08218, EC 6.1.1.11). Catalysed by seryl-tRNA synthetase: A4V04_04325.

## Other genes on the map
* A4V04_01235: tRNA-Ala [K14218]
* A4V04_01245: tRNA-Ala [K14218]
* A4V04_03370: tRNA-Ala [K14218]
* A4V04_04555: tRNA-Ala [K14218]
* A4V04_08370: tRNA-Ala [K14218]
* A4V04_10275: tRNA-Ala [K14218]
* A4V04_03065: tRNA-Arg [K14219]
* A4V04_05485: tRNA-Arg [K14219]
* A4V04_06065: tRNA-Arg [K14219]
* A4V04_10660: tRNA-Arg [K14219]
* A4V04_12860: tRNA-Arg [K14219]
* A4V04_13085: tRNA-Asn [K14220]
* A4V04_13090: tRNA-Asn [K14220]
* A4V04_04955: tRNA-Asp [K14221]
* A4V04_04960: tRNA-Asp [K14221]
* A4V04_05020: tRNA-Asp [K14221]
* A4V04_05975: tRNA-Cys [K14222]
* A4V04_05060: tRNA-Gln [K14223]
* A4V04_10180: tRNA-Gln [K14223]
* A4V04_01240: tRNA-Glu [K14224]
* A4V04_01250: tRNA-Glu [K14224]
* A4V04_01255: tRNA-Glu [K14224]
* A4V04_03925: tRNA-Glu [K14224]
* A4V04_05970: tRNA-Gly [K14225]
* A4V04_05980: tRNA-Gly [K14225]
* A4V04_05985: tRNA-Gly [K14225]
* A4V04_11035: tRNA-Gly [K14225]
* A4V04_12455: tRNA-Gly [K14225]
* A4V04_12855: tRNA-His [K14226]
* A4V04_03365: tRNA-Ile [K14227]
* A4V04_08375: tRNA-Ile [K14227]
* A4V04_10280: tRNA-Ile [K14227]
* A4V04_00655: tRNA-Leu [K14228]
* A4V04_00955: tRNA-Leu [K14228]
* A4V04_03895: tRNA-Leu [K14228]
* A4V04_03910: tRNA-Leu [K14228]
* A4V04_05145: tRNA-Leu [K14228]
* A4V04_07385: tRNA-Leu [K14228]
* A4V04_12355: tRNA-Lys [K14229]
* A4V04_12360: tRNA-Lys [K14229]
* A4V04_00885: tRNA-Met [K14230]
* A4V04_04050: tRNA-Met [K14230]
* A4V04_08690: tRNA-Met [K14230]
* A4V04_08415: tRNA-Phe [K14231]
* A4V04_00150: tRNA-Pro [K14232]
* A4V04_11635: tRNA-Pro [K14232]
* A4V04_11645: tRNA-Pro [K14232]
* A4V04_12865: tRNA-Pro [K14232]
* A4V04_03425: tRNA-Ser [K14233]
* A4V04_04815: tRNA-Ser [K14233]
* A4V04_05600: tRNA-Ser [K14233]
* A4V04_06150: tRNA-Ser [K14233]
* A4V04_00965: tRNA-Thr [K14234]
* A4V04_08450: tRNA-Thr [K14234]
* A4V04_08455: tRNA-Thr [K14234]
* A4V04_11040: tRNA-Thr [K14234]
* A4V04_11050: tRNA-Trp [K14235]
* A4V04_11025: tRNA-Tyr [K14236]
* A4V04_11030: tRNA-Tyr [K14236]
* A4V04_00095: tRNA-Val [K14237]
* A4V04_01210: tRNA-Val [K14237]
* A4V04_05025: tRNA-Val [K14237]
